Regulon: Seita.2G077200 targets (part 1 of 3)
Species: Setaria italica
Database: PlantRegMap
Method: promoter scan with the factor's binding motif, no further support

Genes with the motif in their promoter (4664):
Seita.1G000200, Seita.1G000400, Seita.1G001000, Seita.1G001600, Seita.1G001900, Seita.1G002100, Seita.1G002700, Seita.1G002900, Seita.1G003100, Seita.1G004700, Seita.1G004800, Seita.1G005100, Seita.1G005600, Seita.1G005800, Seita.1G005900, Seita.1G006200, Seita.1G006400, Seita.1G006700, Seita.1G007600, Seita.1G008000, Seita.1G008400, Seita.1G008500, Seita.1G009300, Seita.1G009500, Seita.1G010500,
Seita.1G012600, Seita.1G013400, Seita.1G013600, Seita.1G016000, Seita.1G017000, Seita.1G017100, Seita.1G019100, Seita.1G020400, Seita.1G020800, Seita.1G022000, Seita.1G022200, Seita.1G022600, Seita.1G023700, Seita.1G023800, Seita.1G024300, Seita.1G024400, Seita.1G025200, Seita.1G025300, Seita.1G025800, Seita.1G026200, Seita.1G026900, Seita.1G028300, Seita.1G028500, Seita.1G029300, Seita.1G029400,
Seita.1G030400, Seita.1G031000, Seita.1G031700, Seita.1G032300, Seita.1G032600, Seita.1G033200, Seita.1G034300, Seita.1G035200, Seita.1G035700, Seita.1G037100, Seita.1G038100, Seita.1G039300, Seita.1G040200, Seita.1G040400, Seita.1G041500, Seita.1G041800, Seita.1G041900, Seita.1G042100, Seita.1G044300, Seita.1G044600, Seita.1G046300, Seita.1G047500, Seita.1G048900, Seita.1G050200, Seita.1G050300,
Seita.1G050800, Seita.1G051700, Seita.1G051900, Seita.1G052000, Seita.1G052100, Seita.1G052300, Seita.1G052400, Seita.1G052700, Seita.1G053200, Seita.1G053500, Seita.1G053600, Seita.1G053700, Seita.1G055400, Seita.1G056500, Seita.1G056800, Seita.1G057200, Seita.1G057300, Seita.1G058400, Seita.1G058500, Seita.1G058800, Seita.1G058900, Seita.1G059200, Seita.1G059700, Seita.1G060900, Seita.1G061000,
Seita.1G061900, Seita.1G063000, Seita.1G066900, Seita.1G068100, Seita.1G069100, Seita.1G072000, Seita.1G072400, Seita.1G073500, Seita.1G074800, Seita.1G075300, Seita.1G075700, Seita.1G075800, Seita.1G076000, Seita.1G076700, Seita.1G076800, Seita.1G077500, Seita.1G078100, Seita.1G078200, Seita.1G078300, Seita.1G079300, Seita.1G079400, Seita.1G080000, Seita.1G081600, Seita.1G082100, Seita.1G083000,
Seita.1G086200, Seita.1G086700, Seita.1G087100, Seita.1G087500, Seita.1G087600, Seita.1G087700, Seita.1G087800, Seita.1G088000, Seita.1G089000, Seita.1G089100, Seita.1G089200, Seita.1G091000, Seita.1G091100, Seita.1G091200, Seita.1G091800, Seita.1G091900, Seita.1G093300, Seita.1G093400, Seita.1G093500, Seita.1G095500, Seita.1G096300, Seita.1G096800, Seita.1G096900, Seita.1G097300, Seita.1G097500,
Seita.1G098000, Seita.1G098200, Seita.1G098800, Seita.1G100800, Seita.1G101000, Seita.1G101200, Seita.1G101400, Seita.1G101600, Seita.1G102300, Seita.1G102900, Seita.1G103000, Seita.1G103400, Seita.1G103500, Seita.1G105500, Seita.1G105700, Seita.1G105900, Seita.1G106000, Seita.1G106200, Seita.1G106900, Seita.1G107200, Seita.1G109100, Seita.1G109200, Seita.1G109300, Seita.1G109400, Seita.1G110100,
Seita.1G111300, Seita.1G112200, Seita.1G113100, Seita.1G113300, Seita.1G113600, Seita.1G113700, Seita.1G113800, Seita.1G114200, Seita.1G114300, Seita.1G114500, Seita.1G115400, Seita.1G117800, Seita.1G117900, Seita.1G118100, Seita.1G118300, Seita.1G118800, Seita.1G118900, Seita.1G119600, Seita.1G119800, Seita.1G120100, Seita.1G120700, Seita.1G120800, Seita.1G121000, Seita.1G121100, Seita.1G121400,
Seita.1G121700, Seita.1G122000, Seita.1G122100, Seita.1G123300, Seita.1G124100, Seita.1G125100, Seita.1G125400, Seita.1G127000, Seita.1G127100, Seita.1G128600, Seita.1G128700, Seita.1G129700, Seita.1G131600, Seita.1G132200, Seita.1G132300, Seita.1G133700, Seita.1G133900, Seita.1G136800, Seita.1G138300, Seita.1G138800, Seita.1G139200, Seita.1G140100, Seita.1G140200, Seita.1G141400, Seita.1G142200,
Seita.1G143700, Seita.1G146000, Seita.1G146200, Seita.1G149500, Seita.1G149700, Seita.1G150000, Seita.1G150200, Seita.1G150500, Seita.1G150900, Seita.1G151400, Seita.1G152200, Seita.1G152300, Seita.1G152500, Seita.1G153000, Seita.1G153300, Seita.1G153500, Seita.1G154200, Seita.1G154500, Seita.1G154600, Seita.1G155000, Seita.1G156600, Seita.1G157900, Seita.1G158500, Seita.1G159500, Seita.1G159600,
Seita.1G159700, Seita.1G160200, Seita.1G160300, Seita.1G161300, Seita.1G162100, Seita.1G162200, Seita.1G162500, Seita.1G163700, Seita.1G164300, Seita.1G165800, Seita.1G166100, Seita.1G166500, Seita.1G166700, Seita.1G167200, Seita.1G167500, Seita.1G168500, Seita.1G169300, Seita.1G170400, Seita.1G170600, Seita.1G170700, Seita.1G170800, Seita.1G170900, Seita.1G171200, Seita.1G171600, Seita.1G171800,
Seita.1G173000, Seita.1G173700, Seita.1G174000, Seita.1G174500, Seita.1G174700, Seita.1G177300, Seita.1G177700, Seita.1G178500, Seita.1G179600, Seita.1G180100, Seita.1G180500, Seita.1G181600, Seita.1G181900, Seita.1G182600, Seita.1G182700, Seita.1G184300, Seita.1G184800, Seita.1G187000, Seita.1G187900, Seita.1G189300, Seita.1G189600, Seita.1G190300, Seita.1G190500, Seita.1G190800, Seita.1G191400,
Seita.1G191500, Seita.1G192600, Seita.1G192700, Seita.1G194400, Seita.1G196000, Seita.1G196600, Seita.1G197500, Seita.1G197900, Seita.1G198100, Seita.1G198600, Seita.1G199200, Seita.1G199300, Seita.1G200200, Seita.1G200300, Seita.1G200700, Seita.1G200800, Seita.1G201200, Seita.1G202000, Seita.1G203000, Seita.1G203800, Seita.1G205600, Seita.1G207600, Seita.1G207700, Seita.1G207800, Seita.1G210000,
Seita.1G211800, Seita.1G212500, Seita.1G212700, Seita.1G212800, Seita.1G214300, Seita.1G214400, Seita.1G215400, Seita.1G215700, Seita.1G216100, Seita.1G216300, Seita.1G217400, Seita.1G217800, Seita.1G218800, Seita.1G219500, Seita.1G220900, Seita.1G221700, Seita.1G221900, Seita.1G223600, Seita.1G224000, Seita.1G224100, Seita.1G224300, Seita.1G225300, Seita.1G225800, Seita.1G226400, Seita.1G226600,
Seita.1G227100, Seita.1G230700, Seita.1G230900, Seita.1G231100, Seita.1G231300, Seita.1G231700, Seita.1G232100, Seita.1G233400, Seita.1G234000, Seita.1G235700, Seita.1G236600, Seita.1G236900, Seita.1G237300, Seita.1G237800, Seita.1G239500, Seita.1G239700, Seita.1G239800, Seita.1G241100, Seita.1G241800, Seita.1G243100, Seita.1G244300, Seita.1G244400, Seita.1G244700, Seita.1G245800, Seita.1G246300,
Seita.1G246800, Seita.1G247300, Seita.1G247700, Seita.1G248700, Seita.1G249600, Seita.1G251200, Seita.1G251500, Seita.1G251600, Seita.1G254000, Seita.1G254800, Seita.1G256100, Seita.1G256800, Seita.1G257100, Seita.1G257400, Seita.1G257500, Seita.1G257700, Seita.1G259400, Seita.1G260000, Seita.1G260200, Seita.1G261200, Seita.1G263400, Seita.1G265200, Seita.1G269100, Seita.1G269200, Seita.1G269600,
Seita.1G270500, Seita.1G271200, Seita.1G271900, Seita.1G272000, Seita.1G272300, Seita.1G273000, Seita.1G273900, Seita.1G274500, Seita.1G275100, Seita.1G276600, Seita.1G276800, Seita.1G277200, Seita.1G277400, Seita.1G279100, Seita.1G279500, Seita.1G279600, Seita.1G280300, Seita.1G281100, Seita.1G281200, Seita.1G281900, Seita.1G283900, Seita.1G284300, Seita.1G286400, Seita.1G288200, Seita.1G288500,
Seita.1G289000, Seita.1G291900, Seita.1G292500, Seita.1G292800, Seita.1G293700, Seita.1G294700, Seita.1G294800, Seita.1G296300, Seita.1G296800, Seita.1G297600, Seita.1G298500, Seita.1G298700, Seita.1G300300, Seita.1G301800, Seita.1G303200, Seita.1G304200, Seita.1G304300, Seita.1G305200, Seita.1G305400, Seita.1G306300, Seita.1G307100, Seita.1G307600, Seita.1G307700, Seita.1G308700, Seita.1G309300,
Seita.1G309400, Seita.1G311300, Seita.1G312600, Seita.1G313200, Seita.1G316100, Seita.1G316300, Seita.1G317200, Seita.1G317300, Seita.1G317800, Seita.1G318000, Seita.1G318700, Seita.1G320200, Seita.1G321300, Seita.1G321800, Seita.1G322100, Seita.1G322300, Seita.1G322900, Seita.1G325900, Seita.1G326700, Seita.1G329000, Seita.1G329100, Seita.1G329400, Seita.1G330400, Seita.1G330700, Seita.1G330900,
Seita.1G331700, Seita.1G332800, Seita.1G335800, Seita.1G335900, Seita.1G336400, Seita.1G337000, Seita.1G337100, Seita.1G338600, Seita.1G339100, Seita.1G343300, Seita.1G343500, Seita.1G345600, Seita.1G345900, Seita.1G346800, Seita.1G347000, Seita.1G347800, Seita.1G348400, Seita.1G348800, Seita.1G349600, Seita.1G350200, Seita.1G350700, Seita.1G350800, Seita.1G351200, Seita.1G351500, Seita.1G353600,
Seita.1G353800, Seita.1G354300, Seita.1G354400, Seita.1G355500, Seita.1G355600, Seita.1G355700, Seita.1G357000, Seita.1G357600, Seita.1G357700, Seita.1G359800, Seita.1G360300, Seita.1G361300, Seita.1G363400, Seita.1G363500, Seita.1G363600, Seita.1G365300, Seita.1G365400, Seita.1G366700, Seita.1G368200, Seita.1G368500, Seita.1G368700, Seita.1G368900, Seita.1G369200, Seita.1G369300, Seita.1G369500,
Seita.1G369600, Seita.1G371300, Seita.1G371400, Seita.1G371500, Seita.1G372600, Seita.1G372700, Seita.1G374500, Seita.1G376300, Seita.1G376500, Seita.1G377400, Seita.1G377700, Seita.1G379000, Seita.1G379600, Seita.1G379900, Seita.1G380200, Seita.1G380300, Seita.1G380400, Seita.1G380600, Seita.2G000800, Seita.2G001000, Seita.2G002400, Seita.2G002900, Seita.2G003400, Seita.2G003800, Seita.2G004700,
Seita.2G005500, Seita.2G006100, Seita.2G007700, Seita.2G008100, Seita.2G008400, Seita.2G008900, Seita.2G009300, Seita.2G009400, Seita.2G010400, Seita.2G011600, Seita.2G012100, Seita.2G012800, Seita.2G013600, Seita.2G014600, Seita.2G015300, Seita.2G015400, Seita.2G015600, Seita.2G015700, Seita.2G016000, Seita.2G016500, Seita.2G017600, Seita.2G018700, Seita.2G018800, Seita.2G019700, Seita.2G019800,
Seita.2G019900, Seita.2G021300, Seita.2G021500, Seita.2G022100, Seita.2G023500, Seita.2G023800, Seita.2G024100, Seita.2G024200, Seita.2G024600, Seita.2G024800, Seita.2G024900, Seita.2G025800, Seita.2G026400, Seita.2G027300, Seita.2G027400, Seita.2G027500, Seita.2G027800, Seita.2G028300, Seita.2G028400, Seita.2G028600, Seita.2G030300, Seita.2G030500, Seita.2G031500, Seita.2G032000, Seita.2G032900,
Seita.2G033300, Seita.2G034300, Seita.2G034500, Seita.2G035300, Seita.2G035600, Seita.2G036900, Seita.2G037300, Seita.2G038200, Seita.2G039100, Seita.2G039200, Seita.2G039800, Seita.2G040700, Seita.2G041600, Seita.2G042000, Seita.2G042300, Seita.2G042900, Seita.2G043400, Seita.2G043500, Seita.2G043800, Seita.2G043900, Seita.2G044100, Seita.2G045200, Seita.2G045600, Seita.2G047000, Seita.2G047200,
Seita.2G047400, Seita.2G047500, Seita.2G048200, Seita.2G048600, Seita.2G049100, Seita.2G049200, Seita.2G049400, Seita.2G049700, Seita.2G050500, Seita.2G050700, Seita.2G051200, Seita.2G052100, Seita.2G053100, Seita.2G053200, Seita.2G053300, Seita.2G053600, Seita.2G054600, Seita.2G055200, Seita.2G058700, Seita.2G058800, Seita.2G059600, Seita.2G060500, Seita.2G063800, Seita.2G064800, Seita.2G064900,
Seita.2G065300, Seita.2G066000, Seita.2G066300, Seita.2G066400, Seita.2G067100, Seita.2G067900, Seita.2G069000, Seita.2G069200, Seita.2G069400, Seita.2G069600, Seita.2G069700, Seita.2G070700, Seita.2G070800, Seita.2G071400, Seita.2G072200, Seita.2G072500, Seita.2G072700, Seita.2G072800, Seita.2G072900, Seita.2G073200, Seita.2G074000, Seita.2G074100, Seita.2G074200, Seita.2G074300, Seita.2G075500,
Seita.2G075600, Seita.2G076300, Seita.2G076600, Seita.2G076800, Seita.2G078300, Seita.2G078400, Seita.2G079400, Seita.2G079700, Seita.2G080000, Seita.2G080300, Seita.2G081700, Seita.2G081900, Seita.2G082100, Seita.2G082900, Seita.2G083200, Seita.2G084600, Seita.2G084700, Seita.2G084800, Seita.2G085000, Seita.2G085100, Seita.2G086700, Seita.2G088200, Seita.2G088400, Seita.2G089000, Seita.2G089500,
Seita.2G090600, Seita.2G090700, Seita.2G091600, Seita.2G091900, Seita.2G092000, Seita.2G092600, Seita.2G093100, Seita.2G093400, Seita.2G093600, Seita.2G094100, Seita.2G094500, Seita.2G094700, Seita.2G094800, Seita.2G095200, Seita.2G095300, Seita.2G096000, Seita.2G096700, Seita.2G097600, Seita.2G098000, Seita.2G098400, Seita.2G098700, Seita.2G099100, Seita.2G099200, Seita.2G099700, Seita.2G099800,
Seita.2G099900, Seita.2G100600, Seita.2G100700, Seita.2G100800, Seita.2G101700, Seita.2G102500, Seita.2G102700, Seita.2G104100, Seita.2G104500, Seita.2G104600, Seita.2G104800, Seita.2G105600, Seita.2G105800, Seita.2G107200, Seita.2G107700, Seita.2G109800, Seita.2G109900, Seita.2G110200, Seita.2G110500, Seita.2G111200, Seita.2G111400, Seita.2G111600, Seita.2G112600, Seita.2G114100, Seita.2G114200,
Seita.2G116400, Seita.2G116800, Seita.2G118200, Seita.2G118300, Seita.2G119900, Seita.2G120400, Seita.2G120600, Seita.2G120700, Seita.2G121000, Seita.2G121100, Seita.2G121900, Seita.2G122200, Seita.2G122500, Seita.2G123900, Seita.2G124000, Seita.2G127200, Seita.2G127500, Seita.2G127700, Seita.2G127800, Seita.2G129300, Seita.2G130300, Seita.2G130700, Seita.2G130800, Seita.2G131000, Seita.2G131300,
Seita.2G131400, Seita.2G132400, Seita.2G133800, Seita.2G134200, Seita.2G134900, Seita.2G135000, Seita.2G135300, Seita.2G136000, Seita.2G137200, Seita.2G137400, Seita.2G137800, Seita.2G138100, Seita.2G139300, Seita.2G140300, Seita.2G140900, Seita.2G141000, Seita.2G141200, Seita.2G141400, Seita.2G142100, Seita.2G142300, Seita.2G142800, Seita.2G143200, Seita.2G143600, Seita.2G143900, Seita.2G146400,
Seita.2G148500, Seita.2G148700, Seita.2G149000, Seita.2G149500, Seita.2G149800, Seita.2G149900, Seita.2G150100, Seita.2G151400, Seita.2G152100, Seita.2G152300, Seita.2G153200, Seita.2G153300, Seita.2G154900, Seita.2G155100, Seita.2G155900, Seita.2G156600, Seita.2G156700, Seita.2G159900, Seita.2G160000, Seita.2G160700, Seita.2G161300, Seita.2G161900, Seita.2G163800, Seita.2G164300, Seita.2G164500,
Seita.2G164600, Seita.2G166000, Seita.2G166400, Seita.2G169100, Seita.2G170200, Seita.2G170800, Seita.2G171000, Seita.2G172300, Seita.2G173300, Seita.2G173400, Seita.2G174200, Seita.2G174400, Seita.2G175300, Seita.2G175700, Seita.2G176300, Seita.2G177200, Seita.2G177900, Seita.2G178000, Seita.2G180000, Seita.2G180400, Seita.2G181000, Seita.2G182500, Seita.2G182800, Seita.2G184100, Seita.2G184300,
Seita.2G185600, Seita.2G186500, Seita.2G187600, Seita.2G188600, Seita.2G188900, Seita.2G189300, Seita.2G189600, Seita.2G189900, Seita.2G191100, Seita.2G192200, Seita.2G192400, Seita.2G194800, Seita.2G195000, Seita.2G195100, Seita.2G195300, Seita.2G195900, Seita.2G196100, Seita.2G196300, Seita.2G197100, Seita.2G197700, Seita.2G198100, Seita.2G198800, Seita.2G200000, Seita.2G200500, Seita.2G200600,
Seita.2G201500, Seita.2G203400, Seita.2G204800, Seita.2G205200, Seita.2G205300, Seita.2G206200, Seita.2G206900, Seita.2G207300, Seita.2G207400, Seita.2G208100, Seita.2G208900, Seita.2G210200, Seita.2G211200, Seita.2G212700, Seita.2G213900, Seita.2G214400, Seita.2G215400, Seita.2G215900, Seita.2G217700, Seita.2G218000, Seita.2G218500, Seita.2G219200, Seita.2G219400, Seita.2G220100, Seita.2G220300,
Seita.2G220900, Seita.2G221100, Seita.2G221300, Seita.2G221400, Seita.2G221500, Seita.2G223800, Seita.2G224400, Seita.2G224900, Seita.2G225700, Seita.2G228100, Seita.2G229100, Seita.2G230800, Seita.2G231800, Seita.2G232400, Seita.2G232700, Seita.2G235300, Seita.2G236500, Seita.2G238300, Seita.2G242900, Seita.2G244400, Seita.2G244600, Seita.2G244700, Seita.2G244900, Seita.2G245600, Seita.2G246700,
Seita.2G247100, Seita.2G247200, Seita.2G248100, Seita.2G248900, Seita.2G250400, Seita.2G251400, Seita.2G254200, Seita.2G255600, Seita.2G256900, Seita.2G258400, Seita.2G258600, Seita.2G259300, Seita.2G260300, Seita.2G261400, Seita.2G261700, Seita.2G261800, Seita.2G262700, Seita.2G263500, Seita.2G264000, Seita.2G264100, Seita.2G264400, Seita.2G265700, Seita.2G270300, Seita.2G271100, Seita.2G272300,
Seita.2G275700, Seita.2G277900, Seita.2G278200, Seita.2G278700, Seita.2G278800, Seita.2G278900, Seita.2G279200, Seita.2G279300, Seita.2G279800, Seita.2G279900, Seita.2G281300, Seita.2G282000, Seita.2G282400, Seita.2G282700, Seita.2G283300, Seita.2G283600, Seita.2G283800, Seita.2G284000, Seita.2G284800, Seita.2G284900, Seita.2G285700, Seita.2G286600, Seita.2G286900, Seita.2G288100, Seita.2G288300,
Seita.2G288400, Seita.2G288800, Seita.2G289100, Seita.2G290000, Seita.2G290300, Seita.2G290400, Seita.2G290900, Seita.2G291400, Seita.2G291700, Seita.2G291800, Seita.2G294000, Seita.2G294800, Seita.2G296100, Seita.2G297300, Seita.2G300400, Seita.2G301200, Seita.2G302400, Seita.2G302800, Seita.2G304200, Seita.2G305900, Seita.2G306000, Seita.2G307300, Seita.2G308000, Seita.2G309600, Seita.2G310300,
Seita.2G310800, Seita.2G312200, Seita.2G312400, Seita.2G312500, Seita.2G313200, Seita.2G314600, Seita.2G315100, Seita.2G315200, Seita.2G315800, Seita.2G316000, Seita.2G316100, Seita.2G316500, Seita.2G316600, Seita.2G317200, Seita.2G318100, Seita.2G318200, Seita.2G318500, Seita.2G320800, Seita.2G321500, Seita.2G323000, Seita.2G323100, Seita.2G323600, Seita.2G325200, Seita.2G326200, Seita.2G326600,
Seita.2G327200, Seita.2G327600, Seita.2G327800, Seita.2G327900, Seita.2G328900, Seita.2G329100, Seita.2G329200, Seita.2G329400, Seita.2G330100, Seita.2G330300, Seita.2G330500, Seita.2G330800, Seita.2G331800, Seita.2G332100, Seita.2G332200, Seita.2G333200, Seita.2G334100, Seita.2G334800, Seita.2G335500, Seita.2G337500, Seita.2G337800, Seita.2G341800, Seita.2G341900, Seita.2G342100, Seita.2G343500,
Seita.2G344500, Seita.2G345000, Seita.2G345100, Seita.2G345600, Seita.2G345800, Seita.2G346200, Seita.2G348300, Seita.2G350300, Seita.2G350400, Seita.2G350800, Seita.2G351600, Seita.2G352600, Seita.2G352800, Seita.2G352900, Seita.2G353300, Seita.2G353400, Seita.2G356000, Seita.2G356500, Seita.2G357200, Seita.2G357400, Seita.2G360100, Seita.2G360200, Seita.2G360600, Seita.2G361100, Seita.2G361200,
Seita.2G361700, Seita.2G361800, Seita.2G362100, Seita.2G362200, Seita.2G363600, Seita.2G363700, Seita.2G363900, Seita.2G364100, Seita.2G364200, Seita.2G364300, Seita.2G365200, Seita.2G365400, Seita.2G366300, Seita.2G369700, Seita.2G369800, Seita.2G370400, Seita.2G372600, Seita.2G373600, Seita.2G374400, Seita.2G374500, Seita.2G374800, Seita.2G376000, Seita.2G376100, Seita.2G376400, Seita.2G377500,
Seita.2G377900, Seita.2G378900, Seita.2G379600, Seita.2G379800, Seita.2G380900, Seita.2G381300, Seita.2G381500, Seita.2G382000, Seita.2G383600, Seita.2G385400, Seita.2G385600, Seita.2G385800, Seita.2G387700, Seita.2G388100, Seita.2G388900, Seita.2G389300, Seita.2G390000, Seita.2G390600, Seita.2G390700, Seita.2G391800, Seita.2G391900, Seita.2G392400, Seita.2G393300, Seita.2G393600, Seita.2G395100,
Seita.2G395700, Seita.2G396400, Seita.2G396700, Seita.2G397200, Seita.2G397600, Seita.2G397700, Seita.2G399200, Seita.2G399300, Seita.2G400100, Seita.2G401500, Seita.2G401600, Seita.2G403400, Seita.2G403600, Seita.2G404200, Seita.2G404600, Seita.2G404900, Seita.2G405100, Seita.2G405800, Seita.2G406300, Seita.2G408000, Seita.2G408200, Seita.2G408300, Seita.2G409100, Seita.2G409900, Seita.2G410900,
Seita.2G411500, Seita.2G412400, Seita.2G412500, Seita.2G412700, Seita.2G412800, Seita.2G413000, Seita.2G415600, Seita.2G416400, Seita.2G416700, Seita.2G417100, Seita.2G417300, Seita.2G417800, Seita.2G418700, Seita.2G418900, Seita.2G419100, Seita.2G419300, Seita.2G420100, Seita.2G420200, Seita.2G420600, Seita.2G421500, Seita.2G421700, Seita.2G421800, Seita.2G422700, Seita.2G423400, Seita.2G423500,
Seita.2G424000, Seita.2G424100, Seita.2G425000, Seita.2G425400, Seita.2G426600, Seita.2G426800, Seita.2G426900, Seita.2G427400, Seita.2G427500, Seita.2G429300, Seita.2G429400, Seita.2G430200, Seita.2G430300, Seita.2G430500, Seita.2G430800, Seita.2G431900, Seita.2G434500, Seita.2G435600, Seita.2G437200, Seita.2G438100, Seita.2G439800, Seita.2G440500, Seita.2G441000, Seita.2G441600, Seita.2G441700,
Seita.2G441800, Seita.2G442100, Seita.2G442900, Seita.2G443100, Seita.2G443200, Seita.2G443700, Seita.2G444300, Seita.2G445400, Seita.2G445500, Seita.3G001900, Seita.3G002000, Seita.3G002300, Seita.3G002800, Seita.3G003500, Seita.3G004700, Seita.3G005000, Seita.3G005800, Seita.3G006200, Seita.3G010700, Seita.3G012000, Seita.3G015900, Seita.3G016600, Seita.3G017600, Seita.3G017800, Seita.3G018400,
Seita.3G018500, Seita.3G018900, Seita.3G019100, Seita.3G019700, Seita.3G019900, Seita.3G022700, Seita.3G023500, Seita.3G023700, Seita.3G023800, Seita.3G024300, Seita.3G024700, Seita.3G026200, Seita.3G026400, Seita.3G027000, Seita.3G027200, Seita.3G029600, Seita.3G030300, Seita.3G030400, Seita.3G030600, Seita.3G030800, Seita.3G031300, Seita.3G031900, Seita.3G033000, Seita.3G033300, Seita.3G033500,
Seita.3G035700, Seita.3G035800, Seita.3G035900, Seita.3G036400, Seita.3G036500, Seita.3G037700, Seita.3G038300, Seita.3G039000, Seita.3G039900, Seita.3G040000, Seita.3G040900, Seita.3G041200, Seita.3G041700, Seita.3G042000, Seita.3G042100, Seita.3G042500, Seita.3G042700, Seita.3G042800, Seita.3G047500, Seita.3G048700, Seita.3G048800, Seita.3G051200, Seita.3G054800, Seita.3G056200, Seita.3G056400,
Seita.3G057100, Seita.3G057700, Seita.3G057900, Seita.3G058400, Seita.3G058800, Seita.3G059900, Seita.3G061000, Seita.3G062200, Seita.3G065800, Seita.3G066600, Seita.3G067600, Seita.3G071200, Seita.3G071300, Seita.3G071400, Seita.3G071500, Seita.3G071600, Seita.3G071700, Seita.3G072100, Seita.3G073400, Seita.3G074100, Seita.3G074600, Seita.3G074700, Seita.3G077000, Seita.3G077700, Seita.3G079000,
Seita.3G079100, Seita.3G079800, Seita.3G080000, Seita.3G080500, Seita.3G081400, Seita.3G081500, Seita.3G081600, Seita.3G082200, Seita.3G083200, Seita.3G084000, Seita.3G085000, Seita.3G085300, Seita.3G085600, Seita.3G087000, Seita.3G088100, Seita.3G088700, Seita.3G088800, Seita.3G089200, Seita.3G089600, Seita.3G089700, Seita.3G090700, Seita.3G090900, Seita.3G091900, Seita.3G092100, Seita.3G093700,
Seita.3G095800, Seita.3G095900, Seita.3G096500, Seita.3G096600, Seita.3G097200, Seita.3G100300, Seita.3G100900, Seita.3G101200, Seita.3G103700, Seita.3G104200, Seita.3G105000, Seita.3G107200, Seita.3G108200, Seita.3G110200, Seita.3G110300, Seita.3G110500, Seita.3G111600, Seita.3G112200, Seita.3G112400, Seita.3G112900, Seita.3G113800, Seita.3G113900, Seita.3G114100, Seita.3G114200, Seita.3G114600,
Seita.3G114800, Seita.3G115700, Seita.3G119500, Seita.3G119800, Seita.3G119900, Seita.3G122500, Seita.3G123900, Seita.3G124000, Seita.3G124200, Seita.3G125500, Seita.3G125900, Seita.3G126800, Seita.3G127000, Seita.3G127300, Seita.3G128000, Seita.3G128100, Seita.3G128300, Seita.3G129000, Seita.3G129200, Seita.3G129600, Seita.3G130100, Seita.3G130400, Seita.3G131000, Seita.3G132900, Seita.3G133800,
Seita.3G135300, Seita.3G136400, Seita.3G138300, Seita.3G139000, Seita.3G140000, Seita.3G142100, Seita.3G142600, Seita.3G143400, Seita.3G146400, Seita.3G146500, Seita.3G146800, Seita.3G147700, Seita.3G149500, Seita.3G149700, Seita.3G150700, Seita.3G151000, Seita.3G151900, Seita.3G152000, Seita.3G152600, Seita.3G153900, Seita.3G155900, Seita.3G156700, Seita.3G159100, Seita.3G159600, Seita.3G160100,
Seita.3G160200, Seita.3G161600, Seita.3G163200, Seita.3G165500, Seita.3G169000, Seita.3G169700, Seita.3G170500, Seita.3G172000, Seita.3G172100, Seita.3G172900, Seita.3G173400, Seita.3G173800, Seita.3G176100, Seita.3G176500, Seita.3G177500, Seita.3G177700, Seita.3G177900, Seita.3G178400, Seita.3G179400, Seita.3G182100, Seita.3G186000, Seita.3G186100, Seita.3G186900, Seita.3G187200, Seita.3G189300,
Seita.3G190100, Seita.3G190200, Seita.3G190500, Seita.3G190700, Seita.3G190800, Seita.3G191500, Seita.3G192200, Seita.3G192500, Seita.3G193800, Seita.3G195800, Seita.3G196900, Seita.3G198000, Seita.3G200000, Seita.3G200100, Seita.3G200900, Seita.3G201800, Seita.3G202000, Seita.3G202900, Seita.3G203300, Seita.3G204600, Seita.3G204800, Seita.3G206500, Seita.3G207500, Seita.3G207700, Seita.3G208400,
Seita.3G208500, Seita.3G209200, Seita.3G209400, Seita.3G209700, Seita.3G209800, Seita.3G210200, Seita.3G210600, Seita.3G211000, Seita.3G213200, Seita.3G213300, Seita.3G214200, Seita.3G215300, Seita.3G218300, Seita.3G219200, Seita.3G219300, Seita.3G219700, Seita.3G219800, Seita.3G220000, Seita.3G221400, Seita.3G221600, Seita.3G223200, Seita.3G224300, Seita.3G226100, Seita.3G226800, Seita.3G227600,
Seita.3G228200, Seita.3G228400, Seita.3G228500, Seita.3G228800, Seita.3G229300, Seita.3G232300, Seita.3G232400, Seita.3G233200, Seita.3G233300, Seita.3G234000, Seita.3G236400, Seita.3G236500, Seita.3G238400, Seita.3G239200, Seita.3G239800, Seita.3G240600, Seita.3G241100, Seita.3G241900, Seita.3G242400, Seita.3G245000, Seita.3G246100, Seita.3G247200, Seita.3G247500, Seita.3G248300, Seita.3G250900,
Seita.3G251700, Seita.3G253900, Seita.3G254600, Seita.3G255600, Seita.3G256500, Seita.3G256600, Seita.3G257000, Seita.3G257500, Seita.3G257800, Seita.3G258700, Seita.3G258900, Seita.3G259700, Seita.3G261700, Seita.3G262400, Seita.3G264400, Seita.3G265000, Seita.3G265400, Seita.3G265600, Seita.3G267300, Seita.3G268300, Seita.3G268600, Seita.3G268800, Seita.3G269200, Seita.3G269900, Seita.3G270500,
Seita.3G271800, Seita.3G273500, Seita.3G273900, Seita.3G274600, Seita.3G275000, Seita.3G275800, Seita.3G276200, Seita.3G277300, Seita.3G277500, Seita.3G277600, Seita.3G277800, Seita.3G278400, Seita.3G278500, Seita.3G278800, Seita.3G280400, Seita.3G280600, Seita.3G280800, Seita.3G281200, Seita.3G282000, Seita.3G282100, Seita.3G284600, Seita.3G286700, Seita.3G288100, Seita.3G288500, Seita.3G291200,
Seita.3G291400, Seita.3G294300, Seita.3G298000, Seita.3G299500, Seita.3G300300, Seita.3G300400, Seita.3G300600, Seita.3G302700, Seita.3G303000, Seita.3G303800, Seita.3G304100, Seita.3G304800, Seita.3G305000, Seita.3G306200, Seita.3G306700, Seita.3G307500, Seita.3G307800, Seita.3G309600, Seita.3G310000, Seita.3G310600, Seita.3G311000, Seita.3G311200, Seita.3G312600, Seita.3G312700, Seita.3G314500
